S-adenosyl-L-methionine biosynthesis in Vibrio ezurae NBRC 102218

Class: Amino-acid biosynthesis. Proteins placed by automatic annotation (unreviewed entries).

Sub-pathway: S-adenosyl-L-methionine from L-methionine
Step 1 of 1: methionine adenosyltransferase (EC 2.5.1.6). Genes: metK (VEZ01S_04_00380, U3AF76)
  L-methionine + ATP + H2O = S-adenosyl-L-methionine + phosphate + diphosphate [RHEA:21080]
